A KEGG organism pathway
Organism: Quillaja saponaria (soapbark tree) (Eukaryotes > Plants > Eudicots > Quillaja family)
The steps and any description are KEGG's general ones. This genome's genes are matched to them by orthology.

## Genes
O6P43_010314: Polyubiquitin [K08770]
O6P43_011876: Polyubiquitin [K08770]
O6P43_006665: Polyubiquitin [K08770]
O6P43_006682: Polyubiquitin [K08770]
O6P43_005297: Polyubiquitin [K08770]
O6P43_009596: Ubiquitin [K02927]
O6P43_019983: Ubiquitin [K02927]
O6P43_014951: Ubiquitin [K02927]
O6P43_007307: Ribosomal protein S27a / Ubiquitin family protein [K02977]
O6P43_025276: Ribosomal protein S27a / Ubiquitin family protein [K02977]
O6P43_008940: Ribosomal protein S27a / Ubiquitin family protein [K02977]
O6P43_010905: Ribosomal protein S27a / Ubiquitin family protein [K02977]
O6P43_033183: Ribosomal protein S27a / Ubiquitin family protein [K02977]
O6P43_016559: Ubiquitin activating enzyme E1 [K03178; EC 6.2.1.45]
O6P43_026268: Ubiquitin activating enzyme E1 [K03178; EC 6.2.1.45]
O6P43_020387: putative Ubiquitin-activating enzyme E1 [K03178; EC 6.2.1.45]
O6P43_014083: putative Ubiquitin-activating enzyme E1 [K03178; EC 6.2.1.45]
O6P43_023552: SUMO-activating enzyme subunit 1B [K10684; EC 6.2.1.45]
O6P43_030706: SUMO-activating enzyme subunit 1B [K10684; EC 6.2.1.45]
O6P43_001868: SUMO-activating enzyme subunit 2 [K10685; EC 6.2.1.45]
O6P43_002010: SUMO-activating enzyme subunit 2 [K10685; EC 6.2.1.45]
O6P43_011562: SUMO-activating enzyme subunit 2 [K10685; EC 6.2.1.45]
O6P43_003417: NEDD8-activating enzyme E1 catalytic subunit [K10686; EC 6.2.1.64]
O6P43_021610: NEDD8-activating enzyme E1 catalytic subunit [K10686; EC 6.2.1.64]
O6P43_033953: Ubiquitin-conjugating enzyme E2 2 [K10573; EC 2.3.2.23]
O6P43_033969: Ubiquitin-conjugating enzyme E2 2 [K10573; EC 2.3.2.23]
O6P43_024502: Ubiquitin-conjugating enzyme E2 2 [K10573; EC 2.3.2.23]
O6P43_025426: Ubiquitin-conjugating enzyme, E2 [K10573; EC 2.3.2.23]
O6P43_030964: Ubiquitin-conjugating enzyme, E2 [K10573; EC 2.3.2.23]
O6P43_022811: Ubiquitin-conjugating enzyme, E2 [K10573; EC 2.3.2.23]
O6P43_033053: Ubiquitin-conjugating enzyme E2 [K10573; EC 2.3.2.23]
O6P43_020252: Ubiquitin-conjugating enzyme, E2 [K06688; EC 2.3.2.23]
O6P43_013925: Ubiquitin-conjugating enzyme, E2 [K06688; EC 2.3.2.23]
O6P43_005051: Ubiquitin-conjugating enzyme, E2 [K06688; EC 2.3.2.23]
O6P43_034310: Ubiquitin conjugating enzyme E2 [K06689; EC 2.3.2.23]
O6P43_016453: Ubiquitin-conjugating enzyme, E2 [K06689; EC 2.3.2.23]
O6P43_024007: Ubiquitin conjugating enzyme E2 [K06689; EC 2.3.2.23]
O6P43_008005: Ubiquitin-conjugating enzyme E2-like protein [K06689; EC 2.3.2.23]
O6P43_017733: Ubiquitin-conjugating enzyme, E2 [K06689; EC 2.3.2.23]
O6P43_026367: Ubiquitin-conjugating enzyme, E2 [K06689; EC 2.3.2.23]
O6P43_027338: Ubiquitin-conjugating enzyme, E2 [K06689; EC 2.3.2.23]
O6P43_011456: Ubiquitin-conjugating enzyme, E2 [K06689; EC 2.3.2.23]
O6P43_019874: Ubiquitin-conjugating enzyme, E2 [K06689; EC 2.3.2.23]
O6P43_020469: Ubiquitin-conjugating enzyme, E2 [K06689; EC 2.3.2.23]
O6P43_004090: Ubiquitin-conjugating enzyme E2-like protein [K06689; EC 2.3.2.23]
O6P43_013436: Ubiquitin-conjugating enzyme, E2 [K06689; EC 2.3.2.23]
O6P43_014164: Ubiquitin-conjugating enzyme, E2 [K06689; EC 2.3.2.23]
O6P43_021367: Ubiquitin-conjugating enzyme, E2 [K06689; EC 2.3.2.23]
O6P43_015049: Ubiquitin-conjugating enzyme E2 protein [K06689; EC 2.3.2.23]
O6P43_000225: Ubiquitin-conjugating enzyme, E2 [K10575; EC 2.3.2.23]
O6P43_028255: Ubiquitin-conjugating enzyme, E2 [K10575; EC 2.3.2.23]
O6P43_005688: Ubiquitin-conjugating enzyme, E2 [K10575; EC 2.3.2.23]
O6P43_034259: Ubiquitin-conjugating enzyme, E2 [K10576; EC 2.3.2.23]
O6P43_024159: Ubiquitin-conjugating enzyme, E2 [K10576; EC 2.3.2.23]
O6P43_017642: Ubiquitin-conjugating enzyme, E2 [K10576; EC 2.3.2.23]
O6P43_027248: Ubiquitin-conjugating enzyme, E2 [K10576; EC 2.3.2.23]
O6P43_030896: Ubiquitin-conjugating enzyme, E2 [K10576; EC 2.3.2.23]
O6P43_022737: Ubiquitin-conjugating enzyme, E2 [K10576; EC 2.3.2.23]
O6P43_034520: SUMO-conjugating enzyme [K10577]
O6P43_024613: SUMO-conjugating enzyme [K10577]
O6P43_018952: SUMO-conjugating enzyme [K10577]
O6P43_016039: SUMO-conjugating enzyme [K10577]
O6P43_033844: SUMO-conjugating enzyme [K10577]
O6P43_003665: Ubiquitin-conjugating enzyme, E2 [K10578; EC 2.3.2.23]
O6P43_021851: Ubiquitin-conjugating enzyme, E2 [K10578; EC 2.3.2.23]
O6P43_027475: Ubiquitin-conjugating enzyme, E2 [K04554; EC 2.3.2.23]
O6P43_018478: Ubiquitin-conjugating enzyme, E2 [K04554; EC 2.3.2.23]
O6P43_023530: putative Ubiquitin-conjugating enzyme E2 [K04649; EC 2.3.2.23]
O6P43_030682: putative Ubiquitin-conjugating enzyme E2 [K04649; EC 2.3.2.23]
O6P43_024726: Ubiquitin-conjugating enzyme [K10579; EC 2.3.2.34]
O6P43_018843: Ubiquitin-conjugating enzyme family protein [K10579; EC 2.3.2.34]
O6P43_016141: Ubiquitin-conjugating enzyme family protein [K10579; EC 2.3.2.34]
O6P43_033748: Ubiquitin-conjugating enzyme family protein [K10579; EC 2.3.2.34]
O6P43_001032: Ubiquitin-conjugating enzyme E2 [K10580; EC 2.3.2.23]
O6P43_029174: Ubiquitin-conjugating enzyme E2 [K10580; EC 2.3.2.23]
O6P43_000962: Ubiquitin-conjugating enzyme like [K10581; EC 2.3.2.24]
O6P43_002140: Ubiquitin-conjugating enzyme [K10581; EC 2.3.2.24]
O6P43_028815: Ubiquitin-conjugating enzyme like [K10581; EC 2.3.2.24]
O6P43_029101: Ubiquitin-conjugating enzyme like [K10581; EC 2.3.2.24]
O6P43_012647: Ubiquitin-conjugating enzyme [K10581; EC 2.3.2.24]
O6P43_021871: putative Ubiquitin conjugating enzyme [K10581; EC 2.3.2.24]
O6P43_021872: Ubiquitin-conjugating enzyme [K10581; EC 2.3.2.24]
O6P43_009969: Ubiquitin-conjugating enzyme, E2 [K10583; EC 2.3.2.23]
O6P43_006279: Ubiquitin-conjugating enzyme, E2 [K10583; EC 2.3.2.23]
O6P43_024823: Ubiquitin conjugating enzyme [K10688; EC 2.3.2.23, 2.3.2.25]
O6P43_033650: Ubiquitin conjugating enzyme [K10688; EC 2.3.2.23, 2.3.2.25]
O6P43_009493: E3 ubiquitin-protein ligase UPL7 [K10588; EC 2.3.2.26]
O6P43_003713: E3 ubiquitin-protein ligase UPL6 [K10589; EC 2.3.2.26]
O6P43_021899: E3 ubiquitin-protein ligase UPL6 [K10589; EC 2.3.2.26]
O6P43_002119: E3 ubiquitin-protein ligase UPL3-like [K10590; EC 2.3.2.26]
O6P43_011460: E3 ubiquitin-protein ligase UPL3-like [K10590; EC 2.3.2.26]
O6P43_006709: E3 ubiquitin-protein ligase UPL4 [K10590; EC 2.3.2.26]
O6P43_019549: E3 ubiquitin-protein ligase UPL1-like [K10592; EC 2.3.2.26]
O6P43_013394: E3 ubiquitin-protein ligase UPL1 [K10592; EC 2.3.2.26]
O6P43_015442: E3 ubiquitin-protein ligase UPL1-like [K10592; EC 2.3.2.26]
O6P43_004434: Ubiquitin conjugation factor like [K10597; EC 2.3.2.27]
O6P43_016950: E3 ubiquitin-protein ligase CHIP [K09561; EC 2.3.2.27]
O6P43_026726: E3 ubiquitin-protein ligase CHIP [K09561; EC 2.3.2.27]
O6P43_024547: Peptidyl-prolyl cis-trans isomerase [K10598; EC 5.2.1.8]
O6P43_003156: pre-mRNA-processing factor 19-like [K10599; EC 2.3.2.27]
O6P43_022060: Pre-mRNA-processing factor 19 [K10599; EC 2.3.2.27]
O6P43_017787: E3 ubiquitin-protein ligase [K04506; EC 2.3.2.27]
O6P43_009313: E3 ubiquitin-protein ligase [K04506; EC 2.3.2.27]
O6P43_009323: E3 ubiquitin-protein ligase [K04506; EC 2.3.2.27]
O6P43_009462: E3 ubiquitin-protein ligase [K04506; EC 2.3.2.27]
O6P43_027378: E3 ubiquitin-protein ligase [K04506; EC 2.3.2.27]
O6P43_001462: E3 ubiquitin-protein ligase [K04506; EC 2.3.2.27]
O6P43_019940: E3 ubiquitin-protein ligase [K04506; EC 2.3.2.27]
O6P43_029684: E3 ubiquitin-protein ligase [K04506; EC 2.3.2.27]
O6P43_005664: E3 ubiquitin-protein ligase [K04506; EC 2.3.2.27]
O6P43_005665: E3 ubiquitin-protein ligase [K04506; EC 2.3.2.27]
O6P43_005820: E3 ubiquitin-protein ligase [K04506; EC 2.3.2.27]
O6P43_015002: E3 ubiquitin-protein ligase [K04506; EC 2.3.2.27]
O6P43_008233: E3 ubiquitin-protein ligase COP1 [K10143; EC 2.3.2.27]
O6P43_020787: E3 ubiquitin-protein ligase COP1 [K10143; EC 2.3.2.27]
O6P43_005578: E3 ubiquitin-protein ligase COP1 [K10143; EC 2.3.2.27]
O6P43_014547: E3 ubiquitin-protein ligase COP1 [K10143; EC 2.3.2.27]
O6P43_007118: E3 ubiquitin-protein ligase MIEL1-like [K10144; EC 2.3.2.27]
O6P43_000385: RING finger and CHY zinc finger protein [K10144; EC 2.3.2.27]
O6P43_028433: RING finger and CHY zinc finger protein [K10144; EC 2.3.2.27]
O6P43_019385: RING finger and CHY zinc finger protein [K10144; EC 2.3.2.27]
O6P43_003516: RING finger and CHY zinc finger domain-containing protein 1 [K10144; EC 2.3.2.27]
O6P43_021701: RING finger and CHY zinc finger domain-containing protein 1 [K10144; EC 2.3.2.27]
O6P43_015617: RING finger and CHY zinc finger protein [K10144; EC 2.3.2.27]
O6P43_006606: RING finger and CHY zinc finger protein [K10144; EC 2.3.2.27]
O6P43_034283: E4 SUMO-protein ligase PIAL2 [K04706; EC 2.3.2.-]
O6P43_024126: E4 SUMO-protein ligase PIAL2 [K04706; EC 2.3.2.-]
O6P43_030151: E3 ubiquitin ligase [K10601; EC 2.3.2.27]
O6P43_024504: E3 ubiquitin-protein ligase FANCL-like [K10606; EC 2.3.2.27]
O6P43_027535: RING-box protein 1a [K03868; EC 2.3.2.32]
O6P43_018413: RING-box protein 1a-like [K03868; EC 2.3.2.32]
O6P43_002658: RING-box protein 1a [K03868; EC 2.3.2.32]
O6P43_022498: RING-box protein 1a [K03868; EC 2.3.2.32]
O6P43_007135: cullin 1 [K03347]
O6P43_010735: cullin 1 [K03347]
O6P43_021720: Cullin-1 [K03347]
O6P43_024900: SKP1-like protein [K03094]
O6P43_024901: SKP1-like protein [K03094]
O6P43_001227: SKP1 [K03094]
O6P43_018709: putative Skp1 [K03094]
O6P43_002132: SKP1-like protein [K03094]
O6P43_002133: SKP1-like protein [K03094]
O6P43_011445: SKP1-like protein [K03094]
O6P43_029378: SKP1 [K03094]
O6P43_021721: SKP1-like protein [K03094]
O6P43_016302: putative Skp1 [K03094]
O6P43_033582: SKP1-like protein [K03094]
O6P43_019830: F-box protein like [K03875]
O6P43_015091: F-box protein like [K03875]
O6P43_000161: Transcription elongation factor B polypeptide 1 [K03872]
O6P43_028174: Transcription elongation factor B polypeptide 1 [K03872]
O6P43_002968: Ubiquitin-like protein [K03873]
O6P43_022219: Ubiquitin-like protein [K03873]
O6P43_009072: Cullin [K03869]
O6P43_025449: Cullin [K03869]
O6P43_004496: Cullin [K03869]
O6P43_033031: Cullin [K03869]
O6P43_033032: putative Cullin [K03869]
O6P43_012978: Cullin [K10609]
O6P43_032129: Cullin [K10609]
O6P43_013074: DNA damage-binding protein [K10610]
O6P43_014034: damaged DNA binding 2 [K10140]
O6P43_019014: DNA excision repair protein ERCC-8 [K10570]
O6P43_022108: Light-mediated development protein DET1 [K10571]
O6P43_025490: Anaphase promoting complex subunit 2 [K03349]
O6P43_009406: cell division cycle 20.2, cofactor of APC complex-like [K03363]
O6P43_030120: cell division cycle 20.2, cofactor of APC complex-like [K03363]
O6P43_030126: cell division cycle 20.2, cofactor of APC complex-like [K03363]
O6P43_004865: cell division cycle 20.2, cofactor of APC complex-like [K03363]
O6P43_005759: cell division cycle 20.2, cofactor of APC complex-like [K03363]
O6P43_024251: Protein FIZZY-RELATED 2 [K03364]
O6P43_020620: FIZZY-related 2 [K03364]
O6P43_014333: FIZZY-related 2 [K03364]
O6P43_020187: anaphase-promoting complex subunit 1 [K03348]
O6P43_007876: Cell division cycle protein 27 like B [K03350]
O6P43_003981: Cell division cycle protein 27 like B [K03350]
O6P43_031773: Anaphase-promoting complex subunit 4 [K03351]
O6P43_014764: anaphase-promoting complex subunit 5 [K03352]
O6P43_029194: anaphase-promoting complex subunit 6 [K03353]
O6P43_003526: anaphase-promoting complex subunit 7 [K03354]
O6P43_021707: anaphase-promoting complex subunit 7 [K03354]
O6P43_030917: anaphase-promoting complex subunit 8 [K03355]
O6P43_022759: anaphase-promoting complex subunit 8 [K03355]
O6P43_024774: Anaphase-promoting complex subunit 10 [K03357]
O6P43_033695: Anaphase-promoting complex subunit 10 [K03357]

This pathway is Ubiquitin mediated proteolysis - Quillaja saponaria (soapbark tree).
KEGG pathway qsa04120
Class: Genetic Information Processing > Folding, sorting and degradation

Protein ubiquitination plays an important role in eukaryotic cellular processes. It mainly functions as a signal for 26S proteasome dependent protein degradation. The addition of ubiquitin to proteins being degraded is performed by a reaction cascade consisting of three enzymes, named E1 (ubiquitin activating enzyme), E2 (ubiquitin conjugating enzyme), and E3 (ubiquitin ligase). Each E3 has specificity to its substrate, or proteins to be targeted by ubiquitination. Many E3s are discovered in eukaryotes and they are classified into four types: HECT type, U-box type, single RING-finger type, and multi-subunit RING-finger type. Multi-subunit RING-finger E3s are exemplified by cullin-Rbx E3s and APC/C. They consist of a RING-finger-containing subunit (RBX1 or RBX2) that functions to bind E2s, a scaffold-like cullin molecule, adaptor proteins, and a target recognizing subunit that binds substrates.

## Related pathways
Proteasome
